phaeogem Hapterophycus canaliculatus MALE: sucrose degradation IV (sucrose phosphorylase)
Organism: Hapterophycus canaliculatus
4 reactions and 38 genes.

reaction | equation | compartment | EC | gene rule | PMID
beta-D-Glucose 6-phosphate ketol-isomerase | α-D-glucose 6-phosphate <-> β-D-fructofuranose 6-phosphate | cytosol | - | (H_canaliculatus_M_contigs1734_1_1) or (H_canaliculatus_M_contigs18625_1_1) or (H_canaliculatus_M_contigs27134_1_1) or (H_canaliculatus_M_contigs56431_1_1 and H_canaliculatus_M_contigs65713_1_1 and H_canaliculatus_M_contigs34384_1_1 and H_canaliculatus_M_contigs47020_1_1 and H_canaliculatus_M_contigs67640_1_1 and H_canaliculatus_M_contigs43404_1_1) or (H_canaliculatus_M_contigs35519_1_1) or (H_canaliculatus_M_contigs47020_1_1 and H_canaliculatus_M_contigs43404_1_1 and H_canaliculatus_M_contigs56431_1_1) or (H_canaliculatus_M_contigs68614_1_1) or (H_canaliculatus_M_contigs69705_1_1 and H_canaliculatus_M_contigs47393_1_1 and H_canaliculatus_M_contigs27134_1_1) or (H_canaliculatus_M_contigs35519_1_1 and H_canaliculatus_M_contigs68614_1_1) or (H_canaliculatus_M_contigs56431_1_1 and H_canaliculatus_M_contigs65713_1_1 and H_canaliculatus_M_contigs34384_1_1 and H_canaliculatus_M_contigs47020_1_1 and H_canaliculatus_M_contigs67640_1_1 and H_canaliculatus_M_contigs35519_1_1 and H_canaliculatus_M_contigs43404_1_1 and H_canaliculatus_M_contigs68614_1_1) or (H_canaliculatus_M_contigs34384_1_1) or (H_canaliculatus_M_contigs47393_1_1) or (H_canaliculatus_M_contigs69705_1_1) or (H_canaliculatus_M_contigs43404_1_1) or (H_canaliculatus_M_contigs65713_1_1) or (H_canaliculatus_M_contigs47020_1_1 and H_canaliculatus_M_contigs56431_1_1) or (H_canaliculatus_M_contigs69705_1_1 and H_canaliculatus_M_contigs47393_1_1) | -
disaccharide glucosyltransferase | sucrose + phosphate -> β-D-fructofuranose + α-D-glucopyranose 1-phosphate | cytosol | - | H_canaliculatus_M_contigs59060_1_1 | -
ATP:D-fructose 6-phosphotransferase | β-D-fructofuranose + ATP -> H+ + β-D-fructofuranose 6-phosphate + ADP | cytosol | - | (H_canaliculatus_M_contigs12048_1_1) or (H_canaliculatus_M_contigs18879_1_1) or (H_canaliculatus_M_contigs61948_1_1 and H_canaliculatus_M_contigs21124_1_1 and H_canaliculatus_M_contigs12048_1_1) or (H_canaliculatus_M_contigs61948_1_1 and H_canaliculatus_M_contigs21124_1_1) or (H_canaliculatus_M_contigs61948_1_1) or (H_canaliculatus_M_contigs38622_1_1) or (H_canaliculatus_M_contigs17590_1_1) | -
phosphoglucomutase | α-D-glucopyranose 1-phosphate <-> D-glucopyranose 6-phosphate | cytosol | - | (H_canaliculatus_M_contigs22908_1_1) or (H_canaliculatus_M_contigs32088_1_1 and H_canaliculatus_M_contigs57639_1_1 and H_canaliculatus_M_contigs40547_1_1 and H_canaliculatus_M_contigs14832_1_1) or (H_canaliculatus_M_contigs60027_2_1) or (H_canaliculatus_M_contigs11889_1_3 and H_canaliculatus_M_contigs4867_1_1 and H_canaliculatus_M_contigs6718_1_2) or (H_canaliculatus_M_contigs32088_1_1) or (H_canaliculatus_M_contigs11889_1_3 and H_canaliculatus_M_contigs6718_1_2) or (H_canaliculatus_M_contigs6718_1_2) or (H_canaliculatus_M_contigs25646_1_2) or (H_canaliculatus_M_contigs10701_1_2) or (H_canaliculatus_M_contigs11889_1_3) or (H_canaliculatus_M_contigs50115_1_1) or (H_canaliculatus_M_contigs32088_1_1 and H_canaliculatus_M_contigs14832_1_1) or (H_canaliculatus_M_contigs25420_1_1 and H_canaliculatus_M_contigs60027_2_1) or (H_canaliculatus_M_contigs22908_1_1 and H_canaliculatus_M_contigs44570_2_1 and H_canaliculatus_M_contigs9339_1_2) or (H_canaliculatus_M_contigs40547_1_1) or (H_canaliculatus_M_contigs3639_1_1) or (H_canaliculatus_M_contigs41505_1_1 and H_canaliculatus_M_contigs10701_1_2) or (H_canaliculatus_M_contigs14832_1_1) or (H_canaliculatus_M_contigs70353_1_1) or (H_canaliculatus_M_contigs4867_1_1) or (H_canaliculatus_M_contigs41505_1_1) or (H_canaliculatus_M_contigs57639_1_1) | -

Genes: H_canaliculatus_M_contigs12048_1_1, H_canaliculatus_M_contigs18879_1_1, H_canaliculatus_M_contigs61948_1_1, H_canaliculatus_M_contigs21124_1_1, H_canaliculatus_M_contigs38622_1_1, H_canaliculatus_M_contigs17590_1_1, H_canaliculatus_M_contigs1734_1_1, H_canaliculatus_M_contigs18625_1_1, H_canaliculatus_M_contigs27134_1_1, H_canaliculatus_M_contigs56431_1_1, H_canaliculatus_M_contigs65713_1_1, H_canaliculatus_M_contigs34384_1_1, H_canaliculatus_M_contigs47020_1_1, H_canaliculatus_M_contigs67640_1_1, H_canaliculatus_M_contigs43404_1_1, H_canaliculatus_M_contigs35519_1_1, H_canaliculatus_M_contigs68614_1_1, H_canaliculatus_M_contigs69705_1_1, H_canaliculatus_M_contigs47393_1_1, H_canaliculatus_M_contigs22908_1_1, H_canaliculatus_M_contigs32088_1_1, H_canaliculatus_M_contigs57639_1_1, H_canaliculatus_M_contigs40547_1_1, H_canaliculatus_M_contigs14832_1_1, H_canaliculatus_M_contigs60027_2_1, H_canaliculatus_M_contigs11889_1_3, H_canaliculatus_M_contigs4867_1_1, H_canaliculatus_M_contigs6718_1_2, H_canaliculatus_M_contigs25646_1_2, H_canaliculatus_M_contigs10701_1_2, H_canaliculatus_M_contigs50115_1_1, H_canaliculatus_M_contigs25420_1_1, H_canaliculatus_M_contigs44570_2_1, H_canaliculatus_M_contigs9339_1_2, H_canaliculatus_M_contigs3639_1_1, H_canaliculatus_M_contigs41505_1_1, H_canaliculatus_M_contigs70353_1_1, H_canaliculatus_M_contigs59060_1_1